Pathway: Benzoate degradation - Anaerostipes hadrus
KEGG pathway bprl00362
Organism: Anaerostipes hadrus (Prokaryotes > Bacteria > Clostridia > Anaerostipes)
Projected from a reference pathway through KEGG orthologs, so not all of it need apply to this organism.
Class: Metabolism > Xenobiotics biodegradation and metabolism

Reactions
  2-Carboxy-2,5-dihydro-5-oxofuran-2-acetate <=> 2-Oxo-2,3-dihydrofuran-5-acetate. 2-Carboxy-2,5-dihydro-5-oxofuran-2-acetate <=> 2-Oxo-2,3-dihydrofuran-5-acetate + CO2 (R03470, EC 4.1.1.44). Catalysed by 4-carboxymuconolactone decarboxylase: CL2_09210.
  (S)-3-Hydroxybutanoyl-CoA => Acetoacetyl-CoA. (S)-3-Hydroxybutanoyl-CoA + NADP+ <=> Acetoacetyl-CoA + NADPH + H+ (R01976, EC 1.1.1.157). Catalysed by 3-hydroxybutyryl-CoA dehydrogenase: CL2_10540.
  Acetoacetyl-CoA => Acetyl-CoA. 2 Acetyl-CoA <=> CoA + Acetoacetyl-CoA (R00238, EC 2.3.1.9). Catalysed by acetyl-CoA C-acetyltransferase: CL2_10520.

Compounds on the reference map, across all species
Pyruvate; Acetyl-CoA; Oxaloacetate; Acetaldehyde; Catechol; Succinyl-CoA; Phenol; 4-Hydroxybenzoate; Benzoate; 2,3-Dihydroxybenzoate; 3,4-Dihydroxybenzoate; Acetoacetyl-CoA; Benzoyl-CoA; Glutaryl-CoA; Hydroquinone; 3-Hydroxybenzoate; 2-Hydroxy-2,4-pentadienoate; 2,5-Dihydroxybenzoate; 2-Hydroxymuconate semialdehyde; 3-Oxoadipate; Crotonoyl-CoA; Pimeloyl-CoA; (S)-3-Hydroxybutanoyl-CoA; 3-Carboxy-cis,cis-muconate; 2-Carboxy-2,5-dihydro-5-oxofuran-2-acetate; Benzene; Resorcinol; 2-Maleylacetate; 3-Oxoadipyl-CoA; Glutaconyl-1-CoA; cis,cis-Muconate; 2-Hydroxymuconate; 4-Methoxybenzoate; Benzene-1,2,4-triol; 4-Hydroxybenzoyl-CoA; gamma-Oxalocrotonate; 2-Oxo-2,3-dihydrofuran-5-acetate; 4-Hydroxy-2-oxopentanoate; 2-Pyrone-4,6-dicarboxylate; 3-Hydroxy-cis,cis-muconate; 4-Oxocyclohexanecarboxylate; cis-1,2-Dihydrobenzene-1,2-diol; 4-Carboxy-4-hydroxy-2-oxoadipate; (1E,3E)-4-Hydroxybuta-1,3-diene-1,2,4-tricarboxylate; trans-4-Hydroxycyclohexanecarboxylate; (1E)-4-Oxobut-1-ene-1,2,4-tricarboxylate; 3-Carboxy-2-hydroxymuconate semialdehyde; 4-Carboxy-2-hydroxymuconate semialdehyde; 3-Carboxy-2,5-dihydro-5-oxofuran-2-acetate; 2-Hydroxy-2-hydropyrone-4,6-dicarboxylate; Parapyruvate; 4-Methylene-2-oxoglutarate; (1R,6S)-1,6-Dihydroxycyclohexa-2,4-diene-1-carboxylate; Cyclohexa-1,5-diene-1-carbonyl-CoA; 2-Aminobenzenesulfonate; 3-Sulfocatechol; 3-Hydroxypimeloyl-CoA; 3-Oxopimeloyl-CoA; 6-Carboxyhex-2-enoyl-CoA; 6-Hydroxycyclohex-1-ene-1-carbonyl-CoA; Cyclohexa-2,5-diene-1-carbonyl-CoA; Cyclohexa-1,4-diene-1-carbonyl-CoA; Cyclohex-1-ene-1-carbonyl-CoA; 2-Hydroxycyclohexane-1-carbonyl-CoA; 2-Oxocyclohexane-1-carbonyl-CoA; 6-Oxocyclohex-1-ene-1-carbonyl-CoA; Cyclohexane-1-carboxylate; Cyclohexane-1-carbonyl-CoA; 5-Carboxy-2-pentenoyl-CoA; (S)-5-Oxo-2,5-dihydrofuran-2-acetate; 3,4-Didehydroadipyl-CoA; 3,4-Didehydroadipyl-CoA semialdehyde; 2,3-Epoxy-2,3-dihydrobenzoyl-CoA; 2,6-Dihydroxybenzoate; cis-4-Hydroxycyclohexane-1-carboxylate; 4-Oxocyclohex-2-ene-1-carboxylate; 4-Oxocyclohex-2,5-dienecarboxylate

Related pathways
  Glycolysis / Gluconeogenesis; Citrate cycle (TCA cycle); Tyrosine metabolism; Phenylalanine metabolism; Aminobenzoate degradation; Folate biosynthesis
